Vesicle trafficking > post-Golgi trafficking > target membrane fusion > membrane fusion complexes > Qb-type SNARE components > GOS-group component
Helianthus annuus, MapMan bin assignment (PLAZA 5.0)

Identifier: 22.3.5.1.2.3
Parent bin: Vesicle trafficking > post-Golgi trafficking > target membrane fusion > membrane fusion complexes > Qb-type SNARE components

Genes assigned to this bin (6):
HanXRQChr16g0520081, HanXRQChr16g0520051, HanXRQChr09g0245661, HanXRQChr01g0030681, HanXRQChr16g0519421, HanXRQChr02g0050041
